Organism: Cenchrus purpureus
Source: MapMan bin assignment (PLAZA 5.0)

Endoribonuclease component (2):
GWHGAORA026032, GWHGAORA054212

Component (2):
GWHGAORA026411, GWHGAORA054708

Component SERRATE (9):
GWHGAORA057567, GWHGAORA058329, GWHGAORA028956, GWHGAORA057579, GWHGAORA065445, GWHGAORA036983, GWHGAORA015312, GWHGAORA015351, GWHGAORA012029

Component TOUGH (1):
GWHGAORA016363

MapMan bin: RNA processing > mRNA silencing > miRNA pathway > DCL1-HYL1 miRNA biogenesis complex
Identifier: 16.9.2.1
Parent bin: RNA processing > mRNA silencing > miRNA pathway
Child terms with annotated genes: RNA processing > mRNA silencing > miRNA pathway > DCL1-HYL1 miRNA biogenesis complex > endoribonuclease component DCL1 (2); RNA processing > mRNA silencing > miRNA pathway > DCL1-HYL1 miRNA biogenesis complex > component HYL1 (2); RNA processing > mRNA silencing > miRNA pathway > DCL1-HYL1 miRNA biogenesis complex > component SERRATE (9); RNA processing > mRNA silencing > miRNA pathway > DCL1-HYL1 miRNA biogenesis complex > component TOUGH (1)
